Polypeptide chain elongation in Flaviramulus basaltis

Class: Protein biosynthesis. Proteins placed by automatic annotation (unreviewed entries).

Other members. Genes: efp (SAMN05428642_102209, A0A1K2IH13)
